EMBL GEMs Yersinia ruckeri Big Creek 74: Glycine, serine and threonine metabolism
Organism: Yersinia ruckeri Big Creek 74
4 reactions and 1 gene.
The model file names no subsystems; reactions are grouped by the subsystem or pathway that their identifiers have in BiGG, VMH, KEGG or MetaCyc, so a group may be only a fragment of its pathway.

1. Betaine-aldehyde dehydrogenase (BETALDHx), EC 1.2.1.8
   Betaine aldehyde + H2O + NAD+ → Glycine betaine + 2 H+ + NADH  (cytosol)

2. Betaine-homocysteine S-methyltransferase (BHMT), EC 2.1.1.5
   Glycine betaine + L-Homocysteine → L-Methionine + N,N-Dimethylglycine  (cytosol)

3. DMGDH
   FAD + H2O + N,N-Dimethylglycine ⇌ FADH2 + Formaldehyde + Sarcosine  (cytosol)

4. L-cysteine (CYS), EC 4.2.1.22
   Hydrogen sulfide + L-Serine → L-Cysteine + H2O  (cytosol)
   Genes: YR821_RS06090 [WP_004717228_1]